Organism: Punica granatum
Source: MapMan bin assignment (PLAZA 5.0)

Plastocyanin copper-protein (1):
PGR031G2466

Cytochrome hemoprotein (1):
PGR004G0179

MapMan bin: Photosynthesis > photophosphorylation > Cytb6/f to PS-I electron carriers
Identifier: 1.1.3
Parent bin: Photosynthesis > photophosphorylation
Child terms with annotated genes: Photosynthesis > photophosphorylation > Cytb6/f to PS-I electron carriers > plastocyanin copper-protein (PetE) (1); Photosynthesis > photophosphorylation > Cytb6/f to PS-I electron carriers > cytochrome hemoprotein (Cytc6a) (1)
